# Valine, leucine and isoleucine biosynthesis - Hymenobacter oligotrophus
KEGG pathway hyh00290
Organism: Hymenobacter oligotrophus (Prokaryotes > Bacteria > Bacteroidota > Hymenobacter)
Projected from a reference pathway through KEGG orthologs, so not all of it need apply to this organism.
Class: Metabolism > Amino acid metabolism

[Reactions]
  3-Methyl-2-oxobutanoic acid => L-Valine. L-Valine + 2-Oxoglutarate <=> 3-Methyl-2-oxobutanoic acid + L-Glutamate (R01214, EC 2.6.1.42). Catalysed by branched-chain amino acid aminotransferase: D3Y59_00140, D3Y59_11040.
  (S)-3-Methyl-2-oxopentanoic acid => L-Isoleucine. L-Isoleucine + 2-Oxoglutarate <=> (S)-3-Methyl-2-oxopentanoic acid + L-Glutamate (R02199, EC 2.6.1.42). Catalysed by branched-chain amino acid aminotransferase: D3Y59_00140, D3Y59_11040.
  3-Methyl-2-oxobutanoic acid => L-Valine. L-Valine + H2O + NAD+ <=> 3-Methyl-2-oxobutanoic acid + Ammonia + NADH + H+ (R01434, EC 1.4.1.9). Catalysed by leucine dehydrogenase: D3Y59_13950.
  (S)-3-Methyl-2-oxopentanoic acid => L-Isoleucine. L-Isoleucine + NAD+ + H2O <=> (S)-3-Methyl-2-oxopentanoic acid + Ammonia + NADH + H+ (R02196, EC 1.4.1.9). Catalysed by leucine dehydrogenase: D3Y59_13950.
  L-Leucine <=> 4-Methyl-2-oxopentanoate. L-Leucine + H2O + NAD+ <=> 4-Methyl-2-oxopentanoate + Ammonia + NADH + H+ (R01088, EC 1.4.1.9). Catalysed by leucine dehydrogenase: D3Y59_13950.
  L-Leucine <=> 4-Methyl-2-oxopentanoate. L-Leucine + 2-Oxoglutarate <=> 4-Methyl-2-oxopentanoate + L-Glutamate (R01090, EC 2.6.1.42). Catalysed by branched-chain amino acid aminotransferase: D3Y59_00140, D3Y59_11040.
